Organism: Vanilla planifolia
Source: MapMan bin assignment (PLAZA 5.0)

Genes assigned to this bin (2):
- HPP92_024926
- HPP92_024943

MapMan bin: Cell cycle organisation > organellar DNA replication > RNA primer removal > mitochondrial RNA exonuclease
Identifier: 13.5.6.2
Parent bin: Cell cycle organisation > organellar DNA replication > RNA primer removal
